Succinyl-CoA degradation in Mycobacterium fragae

Class: Ketone metabolism. Proteins placed by automatic annotation (unreviewed entries).

Other members. Genes: AWC06_17095 (A0A1X1UT29)
